DNA damage response > mismatch repair (MMR) > MLH1-PMS1 heterodimer > component MLH1
Oryza sativa ssp. japonica, MapMan bin assignment (PLAZA 5.0)

Identifier: 14.7.2.1
Parent bin: DNA damage response > mismatch repair (MMR) > MLH1-PMS1 heterodimer

Genes assigned to this bin (1):
- LOC4325393 (DNA mismatch repair protein MLH1)
